DTTP biosynthesis in Cochleicola gelatinilyticus

Class: Pyrimidine metabolism. Proteins placed by automatic annotation (unreviewed entries).

Member: thymidylate synthase (EC 2.1.1.45). Genes: thyA (ULVI_13030, A0A167EXS2)
  dUMP + (6R)-5,10-methylene-5,6,7,8-tetrahydrofolate = 7,8-dihydrofolate + dTMP [RHEA:12104]
